Organism: Rattus norvegicus (translated from human by orthology)
Evidence: text mining, prediction, high-throughput screens or automatic expansion of pathway diagrams; not curated as such by hand

Text-mined or predicted regulation:
Transcription factors without a cited paper, each regulates transcription of [this gene product]: A0A8I5ZMQ8, A6IHU9, E2f4, Egr1, Ets1, Fos, Foxa1, Gata2, Gata3, Prdm14 [PAZAR, DoRothEA confidence D]

Target: Naf1
Identifier: Q52KK4
Protein name: H/ACA ribonucleoprotein complex non-core subunit NAF1